Lipoprotein biosynthesis (diacylglyceryl transfer) in Brachybacterium phenoliresistens

Class: Protein modification. Proteins placed by automatic annotation (unreviewed entries).

Member: phosphatidylglycerol--prolipoprotein diacylglyceryl transferase (EC 2.5.1.145). Genes: lgt (BF93_07365, Z9JYD6)
  L-cysteinyl-[prolipoprotein] + a 1,2-diacyl-sn-glycero-3-phospho-(1'-sn-glycerol) = an S-1,2-diacyl-sn-glyceryl-L-cysteinyl-[prolipoprotein] + sn-glycerol 1-phosphate + H(+) [RHEA:56712]
